Neoasaia chiangmaiensis NBRC 101099
===================================

Carbohydrate-active enzymes of this genome, by CAZy family (locus or protein name [GenBank protein]).
Taxonomy ID: 320497
Lineage: cellular organisms; Bacteria; Pseudomonadati; Pseudomonadota; Alphaproteobacteria; Acetobacterales; Acetobacteraceae; Neoasaia
Glycoside Hydrolases (GH) in 36 proteins; GlycosylTransferases (GT) in 61 proteins; Carbohydrate Esterases (CE) in 3 proteins; Carbohydrate-Binding Modules (CBM) in 4 proteins

GH3 (1): A0U93_15320 [AQS89057.1]
GH8 (1): A0U93_11800 [AQS88504.1]
GH13 (1): A0U93_11320 [AQS88431.1]
GH15 (2): A0U93_09120 [AQS89416.1]; A0U93_12840 [AQS88657.1]
GH19 (1): A0U93_08350 [AQS87950.1]
GH20 (1): A0U93_05815 [AQS87532.1]
GH23 (7): A0U93_15610 [AQS89107.1]; A0U93_05270 [AQS87449.1]; A0U93_04610 [AQS89289.1]; A0U93_14185 [AQS88875.1]; A0U93_01425 [AQS86829.1]; A0U93_09485 [AQS88134.1]; A0U93_15225 [AQS89040.1]
GH31 (2): A0U93_11350 [AQS88436.1]; A0U93_00605 [AQS86695.1]
GH32 (1): A0U93_06525 [AQS87645.1]
GH35 (1): A0U93_05800 [AQS87529.1]
GH36 (1): A0U93_05795 [AQS89323.1]
GH37 (1): A0U93_13330 [AQS88737.1]
GH68 (1): A0U93_08715 (fragment) [AQS89405.1]
GH89 (1): A0U93_00225 (fragment) [AQS86633.1]
GH92 (1): A0U93_06555 [AQS89349.1]
GH102 (1): A0U93_03460 [AQS87145.1]
GH103 (1): A0U93_02770 [AQS87037.1]
GH144 (1): A0U93_01530 [AQS89189.1]
GH171 (1): A0U93_09165 [AQS89417.1]
GH186 (1): A0U93_13580 [AQS88783.1]
GH188 (1): A0U93_01260 [AQS86807.1]
GHnc (2): A0U93_02075 [AQS86931.1]; A0U93_01765 [AQS86883.1]
GT2 (15): A0U93_04345 [AQS87293.1]; A0U93_00925 [AQS86751.1]; A0U93_12075 [AQS88553.1]; A0U93_04520 [AQS89283.1]; A0U93_08545 [AQS87983.1]; A0U93_12160 [AQS89493.1]; A0U93_12580 [AQS88628.1]; A0U93_12330 [AQS88592.1]; A0U93_13265 [AQS88725.1]; A0U93_11815 [AQS88507.1]; A0U93_07565 [AQS87817.1]; A0U93_13585 [AQS88784.1]; A0U93_09970 [AQS88215.1]; A0U93_00760 [AQS86719.1]; A0U93_07675 [AQS87835.1]
GT2+GT2 (2): A0U93_05155 [AQS87427.1]; A0U93_07130 [AQS87743.1]
GT2+GTnc (4): A0U93_05560 [AQS89317.1]; A0U93_07135 [AQS87744.1]; A0U93_07645 [AQS87829.1]; A0U93_15025 [AQS89010.1]
GT4 (16): A0U93_07665 [AQS87833.1]; A0U93_14845 [AQS89586.1]; A0U93_02475 [AQS86991.1]; A0U93_01505 [AQS86843.1]; A0U93_05550 [AQS87489.1]; A0U93_10980 [AQS88379.1]; A0U93_14610 [AQS88944.1]; A0U93_15075 [AQS89020.1]; A0U93_00745 [AQS89166.1]; A0U93_02480 (fragment) [AQS86992.1]; A0U93_02540 [AQS87003.1]; A0U93_02455 [AQS86988.1]; A0U93_15020 [AQS89009.1]; A0U93_00720 [AQS86714.1]; A0U93_10985 [AQS88380.1]; A0U93_11155 [AQS89467.1]
GT4+GT2 (2): A0U93_05745 [AQS87521.1]; A0U93_11990 [AQS88539.1]
GT4+GT4 (2): A0U93_12000 (fragment) [AQS89486.1]; A0U93_07660 [AQS87832.1]
GT5 (1): A0U93_11335 [AQS88433.1]
GT9 (2): A0U93_02535 [AQS87002.1]; A0U93_09075 [AQS88073.1]
GT19 (1): A0U93_03635 [AQS87178.1]
GT20 (1): A0U93_10650 [AQS88324.1]
GT21 (1): A0U93_01405 [AQS89184.1]
GT28 (1): A0U93_14270 [AQS88891.1]
GT30 (1): A0U93_04160 [AQS87266.1]
GT51 (1): A0U93_07825 [AQS89388.1]
GT84+GH189+GH94 (1): A0U93_11680 [AQS88485.1]
GT107 (1): A0U93_02445 [AQS86987.1]
GT119 (2): A0U93_13705 [AQS88805.1]; A0U93_14275 [AQS88892.1]
GTnc (1): A0U93_00755 [AQS89167.1]
CE4 (1): A0U93_02345 [AQS86974.1]
CE9 (1): A0U93_13900 [AQS88835.1]
CE11 (1): A0U93_14235 (fragment) [AQS88885.1]
CBM48+GH13 (3): A0U93_11330 [AQS89473.1]; A0U93_11325 [AQS88432.1]; A0U93_11340 [AQS88434.1]
CBM50 (1): A0U93_01390 [AQS86824.1]